Organism: Suhomyces tanzawaensis NRRL Y-17324. Proteins placed by automatic annotation (unreviewed entries).

Sub-pathway: glutathione from L-cysteine and L-glutamate
Step 1 of 2: glutamate--cysteine ligase (EC 6.3.2.2). Genes: CANTADRAFT_55794 (A0A1E4SDH5)
  L-cysteine + L-glutamate + ATP = gamma-L-glutamyl-L-cysteine + ADP + phosphate + H(+) [RHEA:13285]
Step 2 of 2: glutathione synthase (EC 6.3.2.3). Genes: CANTADRAFT_25934 (A0A1E4SLC9)
  gamma-L-glutamyl-L-cysteine + glycine + ATP = glutathione + ADP + phosphate + H(+) [RHEA:13557]

Pathway: glutathione biosynthesis (sulfur metabolism) in Suhomyces tanzawaensis NRRL Y-17324.
